RNA processing > messenger ribonucleoparticle (mRNP) export > TREX/THO mRNP trafficking complex > helicase (UAP56)
Secale cereale, MapMan bin assignment (PLAZA 5.0)

Identifier: 16.10.1.3
Parent bin: RNA processing > messenger ribonucleoparticle (mRNP) export > TREX/THO mRNP trafficking complex

Genes assigned to this bin (2):
- GWHGASIY013843
- GWHGASIY014974
